Organism: Rattus norvegicus (translated from human by orthology)

Regulation collected from pathway and interaction resources:
1. Binding partners, no direction known: A0A0G2JUH9 [HPRD, SPIKE; PMID 16189514, 17145710]; A0A8I5ZYG7 [HPRD, SPIKE; PMID 16189514, 16713569]; A0A8I6AI85 [HPRD, SPIKE; PMID 14749388, 16189514]; Golga2 [HINT, IntAct; PMID 33961781, 32296183]; Rhoa [HINT, HPRD; PMID 12221077, 14749388, 34591642]; Trim37 [HPRD, SPIKE; PMID 16189514, 16713569]

Target: Rhpn1
Identifier: A0A096MIZ0